# Phosphotransferase system (PTS) - Allosaccharopolyspora coralli
KEGG pathway sace02060
Organism: Allosaccharopolyspora coralli (Prokaryotes > Bacteria > Actinomycetota > Allosaccharopolyspora)
The steps and any description are KEGG's general ones. This genome's genes are matched to them by orthology.
Class: Environmental Information Processing > Membrane transport

Interactions and regulation (reference wiring, genes placed by orthology):
* ptsP/GIY23_22375 [ptsI] activates GIY23_09135 [ptsH]/GIY23_10030 [ptsH] by phosphorylation.
* GIY23_09135 [ptsH]/GIY23_10030 [ptsH] activates GIY23_09150 [crr] and GIY23_09140 [nagE] by phosphorylation.
* GIY23_09150 [crr] is linked to D-Glucose 6-phosphate (relation type not given).
* GIY23_09140 [nagE] is linked to N-Acetyl-D-glucosamine 6-phosphate (relation type not given).
* GIY23_09150 [crr] is linked to Maltose 6'-phosphate/D-Glucose 6-phosphate (relation type not given).
* GIY23_09150 [crr] is linked to Arbutin 6-phosphate/Salicin 6-phosphate/6-Phospho-beta-D-glucosyl-(1,4)-D-glucose (relation type not given).
* GIY23_09150 [crr] is linked to N-Acetylmuramic acid 6-phosphate (relation type not given).
* GIY23_09150 [crr] is linked to alpha,alpha'-Trehalose 6-phosphate (relation type not given).
* GIY23_09135 [ptsH]/GIY23_10030 [ptsH] activates GIY23_10025 [fruA]/GIY23_10020 [fruB] by phosphorylation.
* D-Glucose is linked to GIY23_09150 [crr] (relation type not given).
* pfkB is linked to beta-D-Fructose 1,6-bisphosphate (relation type not given).
* N-Acetyl-D-glucosamine is linked to GIY23_09140 [nagE] (relation type not given).
* Maltose/D-Glucose is linked to GIY23_09150 [crr] (relation type not given).
* Arbutin/Salicin/Cellobiose is linked to GIY23_09150 [crr] (relation type not given).
* alpha,alpha-Trehalose is linked to GIY23_09150 [crr] (relation type not given).
* N-Acetylmuramate is linked to GIY23_09150 [crr] (relation type not given).

Genes:
* ptsP (GIY23_10005): phosphoenolpyruvate--protein phosphotransferase [K08483; EC 2.7.3.9]
* GIY23_22375: phosphoenolpyruvate--protein phosphotransferase [K08483; EC 2.7.3.9]
* GIY23_09135: HPr family phosphocarrier protein [K02784]
* GIY23_10030: HPr family phosphocarrier protein [K02784]
* GIY23_09150: PTS glucose transporter subunit IIA [K02777; EC 2.7.1.-]
* GIY23_09140: PTS N-acetylglucosamine transporter subunit IIBC [K02804; EC 2.7.1.193]
* GIY23_10025: PTS fructose transporter subunit IIBC [K02770; EC 2.7.1.202]
* GIY23_10020: PTS sugar transporter subunit IIA [K02768; EC 2.7.1.202]
* pfkB (GIY23_10015): 1-phosphofructokinase [K00882; EC 2.7.1.56]
